A KEGG organism pathway
Organism: Alkalicoccus halolimnae (Prokaryotes > Bacteria > Bacilli > Alkalicoccus)
Projected from a reference pathway through KEGG orthologs, so not all of it need apply to this organism.

## Reaction sequence 1
(1) Pyruvate => (S)-2-Acetolactate. (S)-2-Acetolactate + CO2 <=> 2 Pyruvate (R00226, EC 2.2.1.6). Catalysed by acetolactate synthase I/II/III large subunit: FTX54_002930, ilvB (FTX54_006205); acetolactate synthase I/III small subunit: ilvN (FTX54_006200).
(2) (S)-2-Acetolactate <=> 3-Hydroxy-3-methyl-2-oxobutanoic acid (R05071, EC 1.1.1.86). Catalysed by ketol-acid reductoisomerase: ilvC (FTX54_006195).
(3) 3-Hydroxy-3-methyl-2-oxobutanoic acid <=> (R)-2,3-Dihydroxy-3-methylbutanoate. (R)-2,3-Dihydroxy-3-methylbutanoate + NADP+ <=> 3-Hydroxy-3-methyl-2-oxobutanoic acid + NADPH + H+ (R04440, EC 1.1.1.86). Catalysed by ketol-acid reductoisomerase: ilvC.
Alternative to steps 2-3: (S)-2-Acetolactate => (R)-2,3-Dihydroxy-3-methylbutanoate. (R)-2,3-Dihydroxy-3-methylbutanoate + NADP+ <=> (S)-2-Acetolactate + NADPH + H+ (R04439, EC 1.1.1.86). Catalysed by ketol-acid reductoisomerase: ilvC.
(4) (R)-2,3-Dihydroxy-3-methylbutanoate => 3-Methyl-2-oxobutanoic acid. (R)-2,3-Dihydroxy-3-methylbutanoate <=> 3-Methyl-2-oxobutanoic acid + H2O (R04441, EC 4.2.1.9). Catalysed by dihydroxy-acid dehydratase: ilvD (FTX54_013835).
(5) 3-Methyl-2-oxobutanoic acid => L-Valine. L-Valine + 2-Oxoglutarate <=> 3-Methyl-2-oxobutanoic acid + L-Glutamate (R01214, EC 2.6.1.42). Catalysed by branched-chain amino acid aminotransferase: ilvE (FTX54_006210), FTX54_008580.
(6) New starting compound: 2-Oxobutanoate => (S)-2-Aceto-2-hydroxybutanoate. Pyruvate + 2-Oxobutanoate <=> (S)-2-Aceto-2-hydroxybutanoate + CO2 (R08648, EC 2.2.1.6). Catalysed by acetolactate synthase I/II/III large subunit: FTX54_002930, ilvB; acetolactate synthase I/III small subunit: ilvN.
(7) (S)-2-Aceto-2-hydroxybutanoate <=> (R)-3-Hydroxy-3-methyl-2-oxopentanoate (R05069, EC 1.1.1.86). Catalysed by ketol-acid reductoisomerase: ilvC.
(8) (R)-3-Hydroxy-3-methyl-2-oxopentanoate <=> (R)-2,3-Dihydroxy-3-methylpentanoate. (R)-2,3-Dihydroxy-3-methylpentanoate + NADP+ <=> (R)-3-Hydroxy-3-methyl-2-oxopentanoate + NADPH + H+ (R05068, EC 1.1.1.86). Catalysed by ketol-acid reductoisomerase: ilvC.
(9) (R)-2,3-Dihydroxy-3-methylpentanoate => (S)-3-Methyl-2-oxopentanoic acid. (R)-2,3-Dihydroxy-3-methylpentanoate <=> (S)-3-Methyl-2-oxopentanoic acid + H2O (R05070, EC 4.2.1.9). Catalysed by dihydroxy-acid dehydratase: ilvD.
(10) (S)-3-Methyl-2-oxopentanoic acid => L-Isoleucine. L-Isoleucine + 2-Oxoglutarate <=> (S)-3-Methyl-2-oxopentanoic acid + L-Glutamate (R02199, EC 2.6.1.42). Catalysed by branched-chain amino acid aminotransferase: ilvE, FTX54_008580.

## Reaction sequence 2
(1) 3-Methyl-2-oxobutanoic acid + Acetyl-CoA => alpha-Isopropylmalate. alpha-Isopropylmalate + CoA <=> Acetyl-CoA + 3-Methyl-2-oxobutanoic acid + H2O (R01213, EC 2.3.3.13). Catalysed by 2-isopropylmalate synthase: FTX54_006190.
(2) alpha-Isopropylmalate <=> (2R,3S)-3-Isopropylmalate. alpha-Isopropylmalate <=> 2-Isopropylmaleate + H2O (R03968, EC 4.2.1.33). Catalysed by 3-isopropylmalate/(R)-2-methylmalate dehydratase large subunit: leuC (FTX54_006180); 3-isopropylmalate/(R)-2-methylmalate dehydratase small subunit: leuD (FTX54_006175). Then: (2R,3S)-3-Isopropylmalate <=> 2-Isopropylmaleate + H2O (R04001, EC 4.2.1.33). Catalysed by 3-isopropylmalate/(R)-2-methylmalate dehydratase large subunit: leuC; 3-isopropylmalate/(R)-2-methylmalate dehydratase small subunit: leuD.
(3) (2R,3S)-3-Isopropylmalate => 4-Methyl-2-oxopentanoate. (2R,3S)-3-Isopropylmalate + NAD+ <=> (2S)-2-Isopropyl-3-oxosuccinate + NADH + H+ (R04426, EC 1.1.1.85). Catalysed by 3-isopropylmalate dehydrogenase: leuB (FTX54_006185). Then: 4-Methyl-2-oxopentanoate + CO2 <=> (2S)-2-Isopropyl-3-oxosuccinate (R01652). Non-enzymatic.

## Reaction sequence 3 (genes listed for only part of it)
(1) Pyruvate => (R)-2-Methylmalate. Reaction R07399. No gene is listed for this step.
(2) (R)-2-Methylmalate => 2-Methylmaleate. (R)-2-Methylmalate <=> 2-Methylmaleate + H2O (R03896, EC 4.2.1.35). Catalysed by 3-isopropylmalate/(R)-2-methylmalate dehydratase large subunit: leuC; 3-isopropylmalate/(R)-2-methylmalate dehydratase small subunit: leuD.
(3) 2-Methylmaleate => D-erythro-3-Methylmalate. 2-Methylmaleate + H2O <=> D-erythro-3-Methylmalate (R03898, EC 4.2.1.35). Catalysed by 3-isopropylmalate/(R)-2-methylmalate dehydratase large subunit: leuC; 3-isopropylmalate/(R)-2-methylmalate dehydratase small subunit: leuD.
(4) D-erythro-3-Methylmalate => 2-Oxobutanoate. 2-Oxobutanoate + CO2 + NADH + H+ <=> D-erythro-3-Methylmalate + NAD+ (R00994, EC 1.1.1.85). Catalysed by 3-isopropylmalate dehydrogenase: leuB.

## Further reactions
L-Threonine => 2-Oxobutanoate. L-Threonine <=> 2-Oxobutanoate + Ammonia (R00996, EC 4.3.1.19). Catalysed by threonine dehydratase: ilvA (FTX54_008685).
3-Methyl-2-oxobutanoic acid => L-Valine. L-Valine + H2O + NAD+ <=> 3-Methyl-2-oxobutanoic acid + Ammonia + NADH + H+ (R01434, EC 1.4.1.9). Catalysed by leucine dehydrogenase: FTX54_007480.
(S)-3-Methyl-2-oxopentanoic acid => L-Isoleucine. L-Isoleucine + NAD+ + H2O <=> (S)-3-Methyl-2-oxopentanoic acid + Ammonia + NADH + H+ (R02196, EC 1.4.1.9). Catalysed by leucine dehydrogenase: FTX54_007480.
L-Leucine <=> 4-Methyl-2-oxopentanoate. L-Leucine + H2O + NAD+ <=> 4-Methyl-2-oxopentanoate + Ammonia + NADH + H+ (R01088, EC 1.4.1.9). Catalysed by leucine dehydrogenase: FTX54_007480.
L-Leucine <=> 4-Methyl-2-oxopentanoate. L-Leucine + 2-Oxoglutarate <=> 4-Methyl-2-oxopentanoate + L-Glutamate (R01090, EC 2.6.1.42). Catalysed by branched-chain amino acid aminotransferase: ilvE, FTX54_008580.

## Compounds on the reference map, across all species
Pyruvate; Acetyl-CoA; 2-Oxobutanoate; L-Leucine; 3-Methyl-2-oxobutanoic acid; L-Valine; L-Threonine; 4-Methyl-2-oxopentanoate; L-Isoleucine; (S)-3-Methyl-2-oxopentanoic acid; 2-Methylmaleate; alpha-Isopropylmalate; (R)-2-Methylmalate; 2-Isopropylmaleate; 3-Hydroxy-3-methyl-2-oxobutanoic acid; (2S)-2-Isopropyl-3-oxosuccinate; (R)-2,3-Dihydroxy-3-methylbutanoate; (2R,3S)-3-Isopropylmalate; (S)-2-Aceto-2-hydroxybutanoate; (R)-2,3-Dihydroxy-3-methylpentanoate; (S)-2-Acetolactate; D-erythro-3-Methylmalate; (R)-3-Hydroxy-3-methyl-2-oxopentanoate

The pathway described above: Valine, leucine and isoleucine biosynthesis - Alkalicoccus halolimnae
KEGG pathway ahal00290
Class: Metabolism > Amino acid metabolism

## Modules complete in this genome
Valine/isoleucine biosynthesis, pyruvate => valine / 2-oxobutanoate => isoleucine (M00019)
Isoleucine biosynthesis, threonine => 2-oxobutanoate => isoleucine (M00570)
Leucine biosynthesis, 2-oxoisovalerate => 2-oxoisocaproate (M00432)

## Related pathways
Glycine, serine and threonine metabolism; Valine, leucine and isoleucine degradation; Pyruvate metabolism
